Organism: Oryza brachyantha
Source: MapMan bin assignment (PLAZA 5.0)

Genes assigned to this bin (1):
- LOC102723074 (dihydroxy-acid dehydratase, chloroplastic)

MapMan bin: Amino acid metabolism > biosynthesis > pyruvate family > pyruvate-derived amino acids > dihydroxy-acid dehydratase
Identifier: 4.1.3.2.3
Parent bin: Amino acid metabolism > biosynthesis > pyruvate family > pyruvate-derived amino acids
